# RNA processing > pre-mRNA splicing > U2-type-intron-specific major spliceosome > U2 small nuclear ribonucleoprotein particle (snRNP) > splicing factor 3A complex > component SF3A2

Organism: Punica granatum
Source: MapMan bin assignment (PLAZA 5.0)

Genes assigned to this bin (1):
- PGR119G0162

Identifier: 16.2.1.2.3.2
Parent bin: RNA processing > pre-mRNA splicing > U2-type-intron-specific major spliceosome > U2 small nuclear ribonucleoprotein particle (snRNP) > splicing factor 3A complex
